DTDP-L-rhamnose biosynthesis in Flavobacterium cerinum

Class: Carbohydrate biosynthesis. Proteins placed by automatic annotation (unreviewed entries).

Member: dTDP-4-dehydrorhamnose 3,5-epimerase (EC 5.1.3.13). Genes: rfbC (EPI11_03875, A0A3S3QA80)
  dTDP-4-dehydro-6-deoxy-alpha-D-glucose = dTDP-4-dehydro-beta-L-rhamnose [RHEA:16969]
Member: dTDP-4-dehydrorhamnose reductase (EC 1.1.1.133). Genes: EPI11_04045 (A0A3S3QTJ0), rfbD (EPI11_03880, A0A3S3R1K0)
  dTDP-beta-L-rhamnose + NADP(+) = dTDP-4-dehydro-beta-L-rhamnose + NADPH + H(+) [RHEA:21796]
